Multi-process regulation > ppGpp (hyperphosphorylated guanylate) signalling
Carpinus fangiana, MapMan bin assignment (PLAZA 5.0)

Identifier: 27.13
Parent bin: Multi-process regulation
Child terms with annotated genes: Multi-process regulation > ppGpp (hyperphosphorylated guanylate) signalling > ppGpp synthetase (CRSH) (1); Multi-process regulation > ppGpp (hyperphosphorylated guanylate) signalling > bifunctional ppGpp synthetase and hydrolase (RSH) (1); Multi-process regulation > ppGpp (hyperphosphorylated guanylate) signalling > ppGpp hydrolase (RSH1) (1)

Multi-process regulation > ppGpp (hyperphosphorylated guanylate) signalling > ppGpp synthetase (CRSH) (1):
- Cfa015731

Multi-process regulation > ppGpp (hyperphosphorylated guanylate) signalling > bifunctional ppGpp synthetase and hydrolase (RSH) (1):
Cfa003528

Multi-process regulation > ppGpp (hyperphosphorylated guanylate) signalling > ppGpp hydrolase (RSH1) (1):
- Cfa005876
